Mismatch repair - Misgurnus anguillicaudatus (oriental weatherfish)
KEGG pathway manu03430
Organism: Misgurnus anguillicaudatus (oriental weatherfish) (Eukaryotes > Animals > Fishes > Cypriniformes)
The steps and any description are KEGG's general ones. This genome's genes are matched to them by orthology.
Class: Genetic Information Processing > Replication and repair

DNA mismatch repair (MMR) is a highly conserved biological pathway that plays a key role in maintaining genomic stability. MMR corrects DNA mismatches generated during DNA replication, thereby preventing mutations from becoming permanent in dividing cells. MMR also suppresses homologous recombination and was recently shown to play a role in DNA damage signaling. Defects in MMR are associated with genome-wide instability, predisposition to certain types of cancer including HNPCC, resistance to certain chemotherapeutic agents, and abnormalities in meiosis and sterility in mammalian systems. The Escherichia coli MMR pathway has been extensively studied and is well characterized. In E. coli, the mismatch-activated MutS-MutL-ATP complex licenses MutH to incise the nearest unmethylated GATC sequence. UvrD and an exonuclease generate a gap. This gap is filled by pol III and DNA ligase. The GATC sites are then methylated by Dam. Several human MMR proteins have been identified based on their homology to E. coli MMR proteins. These include human homologs of MutS and MutL. Although E. coli MutS and MutL proteins are homodimers, human MutS and MutL homologs are heterodimers. The role of hemimethylated dGATC sites as a signal for strand discrimination is not conserved from E. coli to human. Human MMR is presumed to be nick-directed in vivo, and is thought to discriminate daughter and template strands using a strand-specific nick.

Genes:
- pold1 (129436253): DNA polymerase delta subunit 1 [K02327; EC 2.7.7.7]
- pold2 (129414209): DNA polymerase delta subunit 2 [K02328]
- ssbp1 (129432762): single-stranded DNA-binding protein, mitochondrial [K03111]
- pold3 (129424248): DNA polymerase delta subunit 3 [K03504]
- pold4 (129444326): DNA polymerase delta subunit 4 [K03505]
- pcna (129446603): proliferating cell nuclear antigen [K04802]
- rpa1 (129438090): replication protein A 70 kDa DNA-binding subunit [K07466]
- mlh1 (129416499): DNA mismatch repair protein MLH1 [K08734]
- 141363360: DNA mismatch repair protein MLH1 [K08734]
- msh2 (129420790): DNA mismatch repair protein MSH2 [K08735]
- msh6 (129415733): DNA mismatch repair protein MSH6 [K08737]
- mlh3 (129430440): DNA mismatch repair protein MLH3 [K08739]
- rpa2 (129448348): replication factor A2 [K10739]
- rpa3 (129454896): replication factor A3 [K10740]
- exo1 (129417796): exonuclease 1 [K10746; EC 3.1.-.-]
- lig1 (129443000): DNA ligase 1 [K10747; EC 6.5.1.1, 6.5.1.6, 6.5.1.7]
- rfc1 (129444636): replication factor C subunit 1 [K10754]
- rfc2 (129423534): replication factor C subunit 2 [K10755]
- rfc4 (129427542): replication factor C subunit 4 isoform X1 [K10755]
- rfc5 (129439689): replication factor C subunit 5 [K10756]
- rfc3 (129446799): replication factor C subunit 3 [K10756]
- pms2 (129421518): DNA mismatch repair protein PMS2 [K10858]
